Organism: Rattus norvegicus (translated from human by orthology)

Regulation collected from pathway and interaction resources:
- Binding partners, no direction known: Ergic3 [HINT, HuRI; PMID 33961781]

Target: Syngr1
Identifier: A0A0U1RRP1